CDP-diacylglycerol biosynthesis in Vibrio genomosp. F10

Class: Phospholipid metabolism. Proteins placed by automatic annotation (unreviewed entries).

Sub-pathway: CDP-diacylglycerol from sn-glycerol 3-phosphate
Step 1 of 3: glycerol-3-phosphate 1-O-acyltransferase (EC 2.3.1.15). Genes: plsB (A6E14_09890, A0A1B9QZ75)
  sn-glycerol 3-phosphate + an acyl-CoA = a 1-acyl-sn-glycero-3-phosphate + CoA [RHEA:15325]
Step 2 of 3: 1-acylglycerol-3-phosphate O-acyltransferase (EC 2.3.1.51). Genes: A6E14_05150 (A0A1B9R292)
  a 1-acyl-sn-glycero-3-phosphate + an acyl-CoA = a 1,2-diacyl-sn-glycero-3-phosphate + CoA [RHEA:19709]
Step 3 of 3: phosphatidate cytidylyltransferase (EC 2.7.7.41). Genes: A6E14_00050 (A0A1B9R1C7)
  a 1,2-diacyl-sn-glycero-3-phosphate + CTP + H(+) = a CDP-1,2-diacyl-sn-glycerol + diphosphate [RHEA:16229]
